Organism: Paenibacillus aquistagni. Proteins placed by automatic annotation (unreviewed entries).

Member: ethanolamine ammonia-lyase (EC 4.3.1.7). Genes: eutC (SAMN06295960_3950, A0A1X7LNY7), eutB (SAMN06295960_3949, A0A1X7LQL5)
  ethanolamine = acetaldehyde + NH4(+) [RHEA:15313]

Pathway: ethanolamine degradation (amine and polyamine degradation) in Paenibacillus aquistagni.
